# Redox homeostasis > tocopherol biosynthesis > 4-hydroxyphenylpyruvate dioxygenase (HPPD)

Organism: Oryza alta
Source: MapMan bin assignment (PLAZA 5.0)

Genes assigned to this bin (2):
- GWHGAZTO016720
- GWHGAZTO068458

Identifier: 10.6.2
Parent bin: Redox homeostasis > tocopherol biosynthesis
